Lipid IV(A) biosynthesis in Mikania micrantha

Class: Glycolipid biosynthesis. Proteins placed by automatic annotation (unreviewed entries).

Sub-pathway: lipid IV(A) from (3R)-3-hydroxytetradecanoyl-[acyl-carrier-protein] and UDP-N-acetyl-alpha-D-glucosamine
Step 2 of 6: UDP-3-O-acyl-N-acetylglucosamine deacetylase (EC 3.5.1.108). Genes: E3N88_01933 (A0A5N6Q481)
  a UDP-3-O-[(3R)-3-hydroxyacyl]-N-acetyl-alpha-D-glucosamine + H2O = a UDP-3-O-[(3R)-3-hydroxyacyl]-alpha-D-glucosamine + acetate [RHEA:67816]

Not placed at a step:
Other members. Genes: E3N88_27361 (A0A5N6MXJ9), E3N88_27457 (A0A5N6MXR9)
